AGORA2 Bifidobacterium kashiwanohense DSM 21854: Tryptophan metabolism
Organism: Bifidobacterium kashiwanohense DSM 21854
10 reactions and 6 genes.

- 5-hydroxy-L-tryptophan + H+ => CO2 + Serotonin in the cytosol. 5-Hydroxy-L-Tryptophan Decarboxy-Lyase (EC 4.1.1.28), encoded by g.239945.CDS.1019.
- 5-hydroxykynurenine + H+ => 5-Hydroxykynurenamine + CO2 in the cytosol. 5-Hydroxykynurenamine Decarboxy-Lyase (EC 4.1.1.28), encoded by g.239945.CDS.1019.
- chorismate + L-glutamine => anthranilate + L-glutamate + H+ + Pyruvate in the cytosol. anthranilate synthase (EC 4.1.3.27), encoded by g.239945.CDS.1453 and g.239945.CDS.1746.
- anthranilate + 5-Phospho-alpha-D-ribose 1-diphosphate => Diphosphate + N-(5-Phospho-D-ribosyl)anthranilate in the cytosol. anthranilate phosphoribosyltransferase (EC 2.4.2.18), encoded by g.239945.CDS.407.
- chorismate + Ammonium => anthranilate + H2O + H+ + Pyruvate in the cytosol. anthranilate synthase 2 (EC 4.1.3.27), encoded by g.239945.CDS.1746 and g.239945.CDS.1453.
- 1-(2-Carboxyphenylamino)-1-deoxy-D-ribulose 5-phosphate + H+ => C-(3-Indolyl)-glycerol 3-phosphate + CO2 + H2O in the cytosol. indole-3-glycerol-phosphate synthase (EC 4.1.1.48), encoded by g.239945.CDS.1665.
- C-(3-Indolyl)-glycerol 3-phosphate + L-serine => Glyceraldehyde 3-phosphate + H2O + L-tryptophan in the cytosol. tryptophan synthase (indoleglycerol phosphate) (EC 4.2.1.20), encoded by g.239945.CDS.1665 and g.239945.CDS.995.
- H+ + L-tryptophan => CO2 + Tryptamine in the cytosol. L-Tryptophan Decarboxy-Lyase (EC 4.1.1.28), encoded by g.239945.CDS.1019.
- C-(3-Indolyl)-glycerol 3-phosphate => Glyceraldehyde 3-phosphate + Indole in the cytosol. tryptophan synthase (indoleglycerol phosphate) (EC 4.1.2.8, 4.2.1.20), encoded by g.239945.CDS.1665 and g.239945.CDS.995.
- Indole + L-serine => H2O + L-tryptophan in the cytosol. tryptophan synthase (indole) (EC 4.2.1.122, 4.2.1.20), encoded by g.239945.CDS.995 and g.239945.CDS.1665.

Genes: g.239945.CDS.1019, g.239945.CDS.407, g.239945.CDS.1453, g.239945.CDS.1746, g.239945.CDS.1665, g.239945.CDS.995